A KEGG organism pathway
Organism: Lactobacillus apis (Prokaryotes > Bacteria > Bacilli > Lactobacillus)
Projected from a reference pathway through KEGG orthologs, so not all of it need apply to this organism.
Only part of this genome's gene assignments is listed here.

[Reactions]
- Propanoyl phosphate <=> Propanoyl-CoA. Propanoyl-CoA + Orthophosphate <=> Propanoyl phosphate + CoA (R00921, EC 2.3.1.8). Catalysed by phosphate acetyltransferase: pta (DKL56_02805).
- Propanoate <=> Propanoyl phosphate. ATP + Propanoate <=> ADP + Propanoyl phosphate (R01353, EC 2.7.2.1). Catalysed by acetate kinase: DKL56_02970.
- 2-Hydroxybutanoic acid <=> 2-Oxobutanoate. 2-Hydroxybutanoic acid + NAD+ <=> 2-Oxobutanoate + NADH + H+ (R01000, EC 1.1.1.27). Catalysed by L-lactate dehydrogenase: DKL56_01055, DKL56_04245, DKL56_06330.

This pathway is Propanoate metabolism - Lactobacillus apis.
KEGG pathway lapi00640
Class: Metabolism > Carbohydrate metabolism
